Glucan Metabolism in Acidothermus cellulolyticus 11B 11B ATCC 43068
Subsystem of EMBL GEMs Acidothermus cellulolyticus 11B 11B ATCC 43068, a genome-scale metabolic model of Acidothermus cellulolyticus 11B 11B ATCC 43068. It holds 5 reactions and 4 genes.
The model file names no subsystems; reactions are grouped by the subsystem or pathway that their identifiers have in BiGG, VMH, KEGG or MetaCyc, so a group may be only a fragment of its pathway.

reaction | equation | compartment | EC | gene rule | PMID
GLS: Glucan hydrolysis by beta-1,4- and beta-1,3 glucosidase | 3 H2O + Beta-1,3/1,4-glucan (Barley, n=4, Glc beta1->3,4 Glc) -> 4 D-Glucose | cytosol | - | WP_011718968.1 or WP_011720494.1 or WP_011720885.1 | -
GLS2: Glucan hydrolysis by beta-1,4- and beta-1,3 glucosidase | 5 H2O + Beta-1,3/1,4-glucan (Barley, n=6, Glc beta1->3,4 Glc) -> 6 D-Glucose | cytosol | - | WP_011718968.1 or WP_011720494.1 or WP_011720885.1 | -
GLS2e: Glucan hydrolysis by beta-1,4- and beta-1,3 glucosidase | 249 H2O + Beta-1,3/1,4-glucan (Barley, n=1500, Glc beta1->3,4 Glc) -> 250 Beta-1,3/1,4-glucan (Barley, n=6, Glc beta1->3,4 Glc) | extracellular space | - | WP_011719454.1 | -
GLS3e: Glucan hydrolysis by beta-1,4- and beta-1,3 glucosidase | 309 H2O + Beta-1,3/1,4-glucan (Barley, n=1500, Glc beta1->3,4 Glc) -> 180 Beta-1,3/1,4-glucan (Barley, n=4, Glc beta1->3,4 Glc) + 130 Beta-1,3/1,4-glucan (Barley, n=6, Glc beta1->3,4 Glc) | extracellular space | - | WP_011719454.1 | -
GLSe: Glucan hydrolysis by beta-1,4- and beta-1,3 glucosidase | 374 H2O + Beta-1,3/1,4-glucan (Barley, n=1500, Glc beta1->3,4 Glc) -> 375 Beta-1,3/1,4-glucan (Barley, n=4, Glc beta1->3,4 Glc) | extracellular space | - | WP_011719454.1 | -

Genes: WP_011718968.1, WP_011720494.1, WP_011720885.1, WP_011719454.1